RNA processing > pre-mRNA splicing > U2-type-intron-specific major spliceosome > U4/U6 U5 small nuclear ribonucleoprotein particle (snRNP) > protein factor (SNU23)
Setaria viridis, MapMan bin assignment (PLAZA 5.0)

Identifier: 16.2.1.5.2
Parent bin: RNA processing > pre-mRNA splicing > U2-type-intron-specific major spliceosome > U4/U6 U5 small nuclear ribonucleoprotein particle (snRNP)

Genes assigned to this bin (1):
- LOC117847741 (uncharacterized LOC117847741)
